MapMan bin: Protein homeostasis > ubiquitin-proteasome system > N-degron pathways > Pro/N-degron pathway > GID ubiquitination complex > component RanBPM/GID1
Species: Oryza sativa Japonica Group
Database: MapMan bin assignment (MapMan store resource 541)
Identifier: 19.2.1.3.1.1
Parent bin: Protein homeostasis > ubiquitin-proteasome system > N-degron pathways > Pro/N-degron pathway > GID ubiquitination complex

Genes assigned to this bin (1):
- LOC4329666 (ran-binding protein M homolog)
